Organism: Paraglaciecola hydrolytica. Proteins placed by automatic annotation (unreviewed entries).

Sub-pathway: acetoacetate from (S)-3-hydroxy-3-methylglutaryl-CoA
Step 1 of 1: hydroxymethylglutaryl-CoA lyase (EC 4.1.3.4). Genes: AX660_08260 (A0A136A433)
  (3S)-3-hydroxy-3-methylglutaryl-CoA = acetoacetate + acetyl-CoA [RHEA:24404]

Pathway: (S)-3-hydroxy-3-methylglutaryl-CoA degradation (metabolic intermediate metabolism) in Paraglaciecola hydrolytica.
